Thioredoxin Disulfide  (Thioredoxin, TXN, UniProt Q3ZBD8)

Organism: Bos taurus

Reactions it takes part in
dADP + Thioredoxin Disulfide  + Water <=> Adenosine diphosphate + Thioredoxin; catalysed by Ribonucleoside-diphosphate reductase 1
dGDP + Thioredoxin Disulfide  + Water <=> Guanosine diphosphate + Thioredoxin; catalysed by Ribonucleoside-diphosphate reductase 1

Function
Participates in various redox reactions through the reversible oxidation of its active center dithiol to a disulfide and catalyzes dithiol-disulfide exchange reactions (By similarity). Plays a role in the reversible S-nitrosylation of cysteine residues in target proteins, and thereby contributes to the response to intracellular nitric oxide. Nitrosylates the active site Cys of CASP3 in response to nitric oxide (NO), and thereby inhibits caspase-3 activity. Induces the FOS/JUN AP-1 DNA binding activity in ionizing radiation (IR) cells through its oxidation/reduction status and stimulates AP-1 transcriptional activity (By similarity).